L-threonine biosynthesis in Desulfurispira natronophila

Class: Amino-acid biosynthesis. Proteins placed by automatic annotation (unreviewed entries).

Sub-pathway: L-threonine from L-aspartate
Step 1 of 5: aspartate kinase (EC 2.7.2.4). Genes: HNR37_000210 (A0A7W7Y336)
  L-aspartate + ATP = 4-phospho-L-aspartate + ADP [RHEA:23776]
Step 2 of 5: aspartate-semialdehyde dehydrogenase (EC 1.2.1.11). Genes: asd (HNR37_000230, A0A7W8DG06)
  L-aspartate 4-semialdehyde + phosphate + NADP(+) = 4-phospho-L-aspartate + NADPH + H(+) [RHEA:24284]
Step 3 of 5: homoserine dehydrogenase (EC 1.1.1.3). Genes: HNR37_000207 (A0A7W7Y2U4)
  L-homoserine + NADP(+) = L-aspartate 4-semialdehyde + NADPH + H(+) [RHEA:15761]
Step 5 of 5: threonine synthase (EC 4.2.3.1). Genes: HNR37_000208 (A0A7W7Y2I7)
  O-phospho-L-homoserine + H2O = L-threonine + phosphate [RHEA:10840]
